MapMan bin: Cell cycle organisation > cytokinesis > phragmoplast microtubule organization > phragmoplast integrity regulator (Kinesin-12)
Species: Lolium perenne
Database: MapMan bin assignment (PLAZA 5.0)
Identifier: 13.4.3.7
Parent bin: Cell cycle organisation > cytokinesis > phragmoplast microtubule organization

Genes assigned to this bin (4):
V3.Lp_chr2_0G3992, V3.Lp_chr5_0G1202, V3.Lp_chr5_0G1132, V3.Lp_chr4_0G5408
